Gluconeogenesis in Leeuwenhoekiella polynyae

Class: Carbohydrate biosynthesis. Proteins placed by automatic annotation (unreviewed entries).

Member: glucose-6-phosphate isomerase (EC 5.3.1.9). Genes: pgi (DSM02_1743, A0A4Q0P8H9)
  alpha-D-glucose 6-phosphate = beta-D-fructose 6-phosphate [RHEA:11816]
Member: triose-phosphate isomerase (EC 5.3.1.1). Genes: tpiA (DSM02_3775, A0A4Q0NTD8)
  D-glyceraldehyde 3-phosphate = dihydroxyacetone phosphate [RHEA:18585]
Member: phosphoenolpyruvate carboxykinase (ATP) (EC 4.1.1.49). Genes: pckA (DSM02_2451, A0A4Q0P291), pckA (DSM02_1828, A0A4Q0P8X1)
  oxaloacetate + ATP = phosphoenolpyruvate + ADP + CO2 [RHEA:18617]
